L-ascorbate biosynthesis VII (plants, D-galacturonate pathway)

Organism: Helianthus annuus
Source: SunflowerCyc enzyme list, placed on PMN pathways by enzyme name (computationally predicted pathway/genome database)

Reaction steps:
1. D-galactopyranuronate <=> aldehydo-D-galacturonate (RXN-14753; spontaneous)
2. aldehydo-D-galacturonate + NADPH + H+ => L-galactonate + NADP+ (EC 1.1.1.365; RXN-11151)
   enzyme: D-galacturonate reductase, encoded by HanXRQChr12g0365971, HanXRQChr12g0365991, HanXRQChr12g0365981, HanXRQChr08g0224501, HanXRQChr08g0224491, HanXRQChr08g0224351, HanXRQChr08g0224511
3. L-galactonate + H+ <=> L-galactono-1,4-lactone + H2O (EC 3.1.1; RXN-11152; location: cytosol, periplasm (sensu Gram-negative Bacteria))
   no enzyme is linked to this step in the database
4. 2 oxidized c-type cytochrome + L-galactono-1,4-lactone => L-ascorbate + 2 reduced c-type cytochrome + 3 H+ (EC 1.3.2.3; GALACTONOLACTONE-DEHYDROGENASE-RXN)
   enzyme: L-galactono-1,4-lactone dehydrogenase, encoded by HanXRQChr13g0391861

Genes (8): HanXRQChr12g0365971, HanXRQChr12g0365991, HanXRQChr12g0365981, HanXRQChr08g0224501, HanXRQChr08g0224491, HanXRQChr08g0224351, HanXRQChr08g0224511, HanXRQChr13g0391861

Identifier: PWY-8143
Pathway class: Ascorbate Biosynthesis
Expected taxonomic range: Viridiplantae
References: PMID 18460785, 9620799, 12954627, 14976233, 14466265, 13363799, 10517845, 12524550, 20691085, 21984649

Summary (from the reference record of this pathway):
General Background L-ascorbate (ascorbic acid, vitamin C) is a reducing agent and antioxidant biosynthesized by plants, eukaryotic algae, some bacteria and many, but not all vertebrates.L-ascorbate is an essential vitamin in the diet of humans, non-human primates and certain other vertebrates that cannot biosynthesize it. These species rely on mechanisms for efficient uptake and recycling of this vitamin (see pathway ascorbate recycling (cytosolic)). A deficiency of vitamin C leads to the disorder scurvy. L-ascorbate is used in the pharmaceutical industry for the production of vitamin supplements, cosmetics and therapeutic preparations. It is also used in the food, beverage and animal feed industries. Reviewed in [PMID 16516325, 17222174]. In photosynthesizing plants and eukaryotic algae L-ascorbate has roles in metabolism, electron transport, the cell cycle and responses to pathogens and abiotic stress. When coupled with its redox system, the ascorbate/glutathione cycle, L-ascorbate can effectively regulate cellular hydrogen peroxide levels (see pathway ascorbate glutathione cycle) [PMID 18460785]. Interestingly, Cyanobacteriota do not possess any of the known enzymes for ascorbate biosynthesis, and minimize photo-oxidative stress using alternative mechanisms, such as peroxiredoxins, catalases and glutathione peroxidases, suggesting that the use of ascorbate evolved after the endosymbiotic acquisition of a cyanobacterial ancestor by a non-photosynthetic eukaryote [PMID 23109712, 25768426]. Ascorbate Biosynthesis in Plants Four different pathways for the biosynthesis of L-ascorbate have been described in plants. • The first plant pathway was suggested in 1998 by Wheeler et al [PMID 9620799]. The pathway starts from GDP-α-D-mannose and proceeds via the key intermediates L-galactopyranose and L-galactono-1,4-lactone (see L-ascorbate biosynthesis I (L-galactose pathway)). • A second pathway, known as the L-gulose pathway, also starts with GDP-α-D-mannose. However, that pathway proceeds via the key intermediates L-gulopyranose and L-gulono-1,4-lactone [PMID 12954627] (see L-ascorbate biosynthesis II (plants, L-gulose pathway)). • A third pathway was described from Fragaria x ananassa (strawberry). In that pathway L-ascorbate is formed from L-galactono-1,4-lactone, as in the first pathway. However, the pathway starts from D-galacturonate, and proceeds via L-galactonate [PMID 13363799, 12524550]. Tracer and feeding studies have also shown conversion of 6-O-methyl-β-D-galacturonate to L-ascorbate. (see L-ascorbate biosynthesis VII (plants, D-galacturonate pathway)). • A fourth pathway suggested that myo-inositol can also be channeled towards the production of L-ascorbate via EC 1.13.99.1, based on the effect of overexpressing the AT4G26260 gene. According to that proposal, D-glucuronate is reduced to L-gulonate, which is converted to L-ascorbate via L-gulono-1,4-lactone [PMID 14976233] (see L-ascorbate biosynthesis VI (plants, myo-inositol pathway)). About This Pathway Back in 1953 Isherwood et al described conversion of 6-O-methyl-β-D-galacturonate to L-ascorbate in Arabidopsis thaliana [PMID 13036892, 13126085]. Radiotracer [PMID 14466265] and biochemical evidence [PMID 13363799] suggested the enzymatic reduction of derivatives of D-galacturonate to L-galactonate by plant extracts. A 1999 study that looked at the biosynthesis of L-ascorbate in Arabidopsis thaliana by incubation with a range of potential biosynthetic precursors, analogs, and inhibitors confirmed that administration of 6-O-methyl-β-D-galacturonate to cultured cells substantially increases their L-ascorbate content [PMID 10517845]. Additional evidence for the existence of this pathway came with the demonstration that overexpression of EC 1.1.1.365, from Fragaria x ananassa (strawberry) in Arabidopsis thaliana plants results in increased levels of L-ascorbate [PMID 12524550]. This pathway utilizes sugars provided by the breakdown of cell walls to form L-ascorbate. The degradation of pectin releases 6-O-methyl-β-D-galacturonate, which is converted into D-galacturonate by methyl esterase. This is supported by the observation that the high L-ascorbate content found in tomato introgression lines IL124 compared with the parental M82 seems to be due to a higher expression of a pectinesterase and two polygalacturonases [PMID 20691085]. This pathway seems to be active mainly during fruit ripening in some species. In tomato, L-ascorbate synthesis in immature green fruit is enhanced only by the supply of L-galactose, whereas in red ripened fruits by feeding with either L-galactose and D-galacturonate [PMID 21984649].
